A KEGG organism pathway
Organism: Halomonas kashgarensis (Prokaryotes > Bacteria > other Gammaproteobacteria > Halomonas)
The steps and any description are KEGG's general ones. This genome's genes are matched to them by orthology.
Only part of this genome's gene assignments is listed here.

## Reactions
  Chorismate => Anthranilate. Chorismate + L-Glutamine <=> Anthranilate + Pyruvate + L-Glutamate (R00986, EC 4.1.3.27). Catalysed by anthranilate synthase component I: trpE (R5M92_02430).

This pathway is Phenazine biosynthesis - Halomonas kashgarensis.
KEGG pathway hka00405
Class: Metabolism > Biosynthesis of other secondary metabolites
